Benzoate degradation in unclassified Clostridiales 5 (metagenomic species pangenome msp_1136)
Subsystem of Gut microbiome atlas model msp_1136, a genome-scale metabolic model of unclassified Clostridiales 5 (metagenomic species pangenome msp_1136). It holds 7 reactions.
The model file names no subsystems; reactions are grouped by the subsystem or pathway that their identifiers have in BiGG, VMH, KEGG or MetaCyc, so a group may be only a fragment of its pathway.

reaction | equation | compartment | EC | gene rule | PMID
4-hydroxybenzoate,NADH:oxygen oxidoreductase (3-hydroxylating) | NADPH + O2 + H+ + 4-Hydroxybenzoate → H2O + NADP + Protocatechuate | cytosol | 1.14.13.2, 1.14.13.33 | - | -
Protocatechuate:oxygen 3,4-oxidoreductase (decyclizing) | O2 + Protocatechuate → 2 H+ + 3-Carboxy-cis,cis-muconate | cytosol | 1.13.11.3 | - | -
2-Carboxy-2,5-dihydro-5-oxofuran-2-acetate lyase (decyclizing) | 4-Carboxymuconolactone ⇌ H+ + 3-Carboxy-cis,cis-muconate | cytosol | 5.5.1.2 | - | -
(S)-3-Hydroxybutanoyl-CoA:NADP+ oxidoreductase | NADPH + H+ + Acetoacetyl-CoA → NADP + (S)-3-Hydroxybutyryl-CoA | cytosol | 1.1.1.157 | - | -
4-Carboxymuconolactone carboxy-lyase | H+ + 4-Carboxymuconolactone ⇌ CO2 + 3-oxoadipate-enol-lactone | cytosol | 4.1.1.44 | - | -
4-Carboxymethylbut-3-en-4-olide enol-lactonohydrolase | H2O + 3-oxoadipate-enol-lactone → H+ + 3-Oxoadipate | cytosol | 3.1.1.24 | - | -
Succinyl-CoA:3-oxoadipate CoA-transferase | Succinyl-CoA + 3-Oxoadipate ⇌ Succinate + 3-Oxoadipyl-CoA | cytosol | 2.8.3.6 | - | -